A KEGG organism pathway
Organism: Pantoea stewartii subsp. stewartii (Prokaryotes > Bacteria > Enterobacteria > Pantoea)
The steps and any description are KEGG's general ones. This genome's genes are matched to them by orthology.

[Reaction sequence 1 (genes listed for only part of it)]
1. Geranylgeranyl diphosphate => Prephytoene diphosphate. 2 Geranylgeranyl diphosphate <=> Diphosphate + Prephytoene diphosphate (R02065, EC 2.5.1.32). Catalysed by 15-cis-phytoene synthase: DSJ_25960.
2. Prephytoene diphosphate => 15-cis-Phytoene. Prephytoene diphosphate <=> Diphosphate + 15-cis-Phytoene (R04218, EC 2.5.1.32). Catalysed by 15-cis-phytoene synthase: DSJ_25960.
3. 15-cis-Phytoene => 15,9'-dicis-Phytofluene. Reaction R09653. No gene is listed for this step.
4. 15,9'-dicis-Phytofluene => 9,15,9'-tricis-zeta-Carotene. Reaction R09654. No gene is listed for this step.
5. 9,15,9'-tricis-zeta-Carotene => 9,9'-dicis-zeta-Carotene. Reaction R09655. No gene is listed for this step.
6. 9,9'-dicis-zeta-Carotene => 7,9,9'-tricis-Neurosporene. Reaction R09656. No gene is listed for this step.
7. 7,9,9'-tricis-Neurosporene => 7,9,7',9'-tetracis-Lycopene. Reaction R09658. No gene is listed for this step.
8. 7,9,7',9'-tetracis-Lycopene => Lycopene. Reaction R07512. No gene is listed for this step.
9. From the product of step 2: 15-cis-Phytoene => all-trans-Phytofluene. 15-cis-Phytoene + Acceptor <=> all-trans-Phytofluene + Reduced acceptor (R09692, EC 1.3.99.28, 1.3.99.29, 1.3.99.31). Catalysed by phytoene desaturase: DSJ_25965.
10. all-trans-Phytofluene => all-trans-zeta-Carotene. all-trans-Phytofluene + Acceptor <=> all-trans-zeta-Carotene + Reduced acceptor (R04787, EC 1.3.99.28, 1.3.99.29, 1.3.99.31). Catalysed by phytoene desaturase: DSJ_25965.
11. all-trans-zeta-Carotene => all-trans-Neurosporene. all-trans-zeta-Carotene + Reduced acceptor + Oxygen <=> all-trans-Neurosporene + 2 H2O + Acceptor (R04798, EC 1.3.99.26, 1.3.99.28, 1.3.99.31). Catalysed by phytoene desaturase: DSJ_25965.
12. all-trans-Neurosporene => Lycopene. all-trans-Neurosporene + Reduced acceptor + Oxygen <=> Lycopene + Acceptor + 2 H2O (R04800, EC 1.3.99.26, 1.3.99.31). Catalysed by phytoene desaturase: DSJ_25965.

[Reaction sequence 2]
1. Lycopene <=> gamma-Carotene (R05341, EC 5.5.1.19). Catalysed by lycopene beta-cyclase: DSJ_25970.
2. gamma-Carotene <=> beta-Carotene (R03824, EC 5.5.1.19). Catalysed by lycopene beta-cyclase: DSJ_25970.
3. beta-Carotene => beta-Cryptoxanthin. beta-Carotene + 2 Reduced ferredoxin + H+ + Oxygen <=> beta-Cryptoxanthin + 2 Oxidized ferredoxin + H2O (R07558, EC 1.14.15.24). Catalysed by beta-carotene 3-hydroxylase: DSJ_25955.
4. beta-Cryptoxanthin => Zeaxanthin. beta-Cryptoxanthin + 2 Reduced ferredoxin + H+ + Oxygen <=> Zeaxanthin + 2 Oxidized ferredoxin + H2O (R07559, EC 1.14.15.24). Catalysed by beta-carotene 3-hydroxylase: DSJ_25955.

[Reaction sequence 3 (genes listed for only part of it)]
1. Lycopene => delta-Carotene. Reaction R06963. No gene is listed for this step.
2. delta-Carotene <=> alpha-Carotene (R06962, EC 5.5.1.19). Catalysed by lycopene beta-cyclase: DSJ_25970.
3. alpha-Carotene => Zeinoxanthin. alpha-Carotene + 2 Reduced ferredoxin + H+ + Oxygen <=> Zeinoxanthin + 2 Oxidized ferredoxin + H2O (R07530, EC 1.14.15.24). Catalysed by beta-carotene 3-hydroxylase: DSJ_25955.
4. Zeinoxanthin => Lutein. Reaction R07531. No gene is listed for this step.

[Further reactions]
  Canthaxanthin => Phoenicoxanthin. Canthaxanthin + 2 Reduced ferredoxin + H+ + Oxygen <=> Phoenicoxanthin + 2 Oxidized ferredoxin + H2O (R07568, EC 1.14.15.24). Catalysed by beta-carotene 3-hydroxylase: DSJ_25955.
  Phoenicoxanthin => Astaxanthin. Phoenicoxanthin + 2 Reduced ferredoxin + H+ + Oxygen <=> Astaxanthin + 2 Oxidized ferredoxin + H2O (R07572, EC 1.14.15.24). Catalysed by beta-carotene 3-hydroxylase: DSJ_25955.
  Prephytoene diphosphate => 15-cis-Phytoene. Prephytoene diphosphate <=> all-trans-Phytoene + Diphosphate (R07270, EC 2.5.1.32). Catalysed by 15-cis-phytoene synthase: DSJ_25960.
  all-trans-Neurosporene <=> beta-Zeacarotene (R04801, EC 5.5.1.19). Catalysed by lycopene beta-cyclase: DSJ_25970.
  beta-Zeacarotene <=> 7,8-Dihydro-beta-carotene (R07856, EC 5.5.1.19). Catalysed by lycopene beta-cyclase: DSJ_25970.
  alpha-Cryptoxanthin => Lutein. alpha-Cryptoxanthin + 2 Reduced ferredoxin + H+ + Oxygen <=> Lutein + 2 Oxidized ferredoxin + H2O (R07851, EC 1.14.15.24). Catalysed by beta-carotene 3-hydroxylase: DSJ_25955.
  Echinenone => 3'-Hydroxyechinenone. Echinenone + 2 Reduced ferredoxin + H+ + Oxygen <=> 3'-Hydroxyechinenone + 2 Oxidized ferredoxin + H2O (R07561, EC 1.14.15.24). Catalysed by beta-carotene 3-hydroxylase: DSJ_25955.
  3'-Hydroxyechinenone => Adonixanthin. 3'-Hydroxyechinenone + 2 Reduced ferredoxin + H+ + Oxygen <=> Adonixanthin + 2 Oxidized ferredoxin + H2O (R07569, EC 1.14.15.24). Catalysed by beta-carotene 3-hydroxylase: DSJ_25955.
  Echinenone => 3-Hydroxyechinenone. Echinenone + 2 Reduced ferredoxin + H+ + Oxygen <=> 3-Hydroxyechinenone + 2 Oxidized ferredoxin + H2O (R07562, EC 1.14.15.24). Catalysed by beta-carotene 3-hydroxylase: DSJ_25955.
  3-Hydroxyechinenone => Adonixanthin. 3-Hydroxyechinenone + 2 Reduced ferredoxin + H+ + Oxygen <=> Adonixanthin + 2 Oxidized ferredoxin + H2O (R07570, EC 1.14.15.24). Catalysed by beta-carotene 3-hydroxylase: DSJ_25955.
  Zeaxanthin => Zeaxanthin diglucoside. Zeaxanthin + 2 UDP-glucose <=> Zeaxanthin diglucoside + 2 UDP (R07574, EC 2.4.1.276). Catalysed by zeaxanthin glucosyltransferase: DSJ_25975.

The pathway described above: Carotenoid biosynthesis - Pantoea stewartii subsp. stewartii
KEGG pathway pstw00906
Class: Metabolism > Metabolism of terpenoids and polyketides

[Modules complete in this genome]
  Lycopene biosynthesis, geranylgeranyl-PP => lycopene (M00097)
  Zeaxanthin biosynthesis, lycopene => beta-carotene => zeaxanthin (M01045)
